LPS lipid A biosynthesis in Alkalibaculum sporogenes

Class: Bacterial outer membrane biogenesis. Proteins placed by automatic annotation (unreviewed entries).

Member: glucosamine-1-phosphate N-acetyltransferase (EC 2.3.1.157); UDP-N-acetylglucosamine diphosphorylase (EC 2.7.7.23). Genes: glmU (GC105_04130, A0A6A7K6C4)
  alpha-D-glucosamine 1-phosphate + acetyl-CoA = N-acetyl-alpha-D-glucosamine 1-phosphate + CoA + H(+) [RHEA:13725]
  N-acetyl-alpha-D-glucosamine 1-phosphate + UTP + H(+) = UDP-N-acetyl-alpha-D-glucosamine + diphosphate [RHEA:13509]
